Glycine, serine, alanine, and threonine metabolism in Corynebacteriumruchotii NCTC10254
Subsystem of AGORA2 Corynebacteriumruchotii NCTC10254, a genome-scale metabolic model of Corynebacteriumruchotii NCTC10254, version 2.01. It holds 14 reactions and 17 genes.
Reactions are grouped by the subsystem they have in other AGORA2 strains.

1. aspartate kinase, irreversible (ASPKi)
   L-aspartate + ATP => 4-Phospho-L-aspartate + ADP  (cytoplasm)
   Genes: DR045_RS03140

2. aspartate-semialdehyde dehydrogenase (ASAD), EC 1.2.1.11
   L-Aspartate 4-semialdehyde + NADP+ + phosphate <=> 4-Phospho-L-aspartate + H+ + NADPH  (cytoplasm)
   Genes: DR045_RS03135

3. homoserine dehydrogenase (NADH) (HSDx), EC 1.1.1.3
   L-homoserine + NAD+ <=> L-Aspartate 4-semialdehyde + H+ + NADH  (cytoplasm)
   Genes: DR045_RS12675

4. homoserine dehydrogenase (NADPH) (HSDy), EC 1.1.1.3
   L-homoserine + NADP+ <=> L-Aspartate 4-semialdehyde + H+ + NADPH  (cytoplasm)
   Genes: DR045_RS12675

5. homoserine kinase (HSK), EC 2.7.1.39
   ATP + L-homoserine => ADP + H+ + O-phosphonato-L-homoserine(2-)  (cytoplasm)
   Genes: DR045_RS12680

6. Threonine Synthase (THRS), EC 4.2.3.1
   H2O + O-phosphonato-L-homoserine(2-) => phosphate + L-threonine  (cytoplasm)
   Genes: DR045_RS04665

7. L-Threonine Deaminase (THRD_L), EC 4.3.1.19
   L-threonine => 2-Oxobutanoate + Ammonium  (cytoplasm)
   Genes: DR045_RS05325

8. 3-Phospho-D-glycerateNAD+ 2-oxidoreductase (PGCDr), EC 1.1.1.95
   3-Phospho-D-glycerate + NAD+ <=> 3-phosphonatooxypyruvate(3-) + H+ + NADH  (cytoplasm)
   Genes: DR045_RS10760

9. Phosphoserine Transaminase (PSERT), EC 2.6.1.52
   3-phosphonatooxypyruvate(3-) + L-glutamate => 2-Oxoglutarate + O-Phospho-L-serine  (cytoplasm)
   Genes: DR045_RS10540

10. Phosphoserine Phosphatase (L-Serine) (PSP_L), EC 3.1.3.3
   H2O + O-Phospho-L-serine => phosphate + L-serine  (cytoplasm)
   Genes: DR045_RS02830 or DR045_RS00545 or DR045_RS11925

11. Glycine Hydroxymethyltransferase, Reversible (GHMT2r), EC 2.1.2.1
   L-serine + 5,6,7,8-Tetrahydrofolate <=> Glycine + H2O + 5,10-Methylenetetrahydrofolate  (cytoplasm)
   Genes: DR045_RS11220

12. glycine-cleavage complex (GCCa), EC 1.4.4.2
   Glycine + H+ + Lipoylprotein => S-Aminomethyldihydrolipoylprotein + CO2  (cytoplasm)
   Genes: DR045_RS04750

13. glycine cleavage complex (GCCb), EC 2.1.2.10
   S-Aminomethyldihydrolipoylprotein + 5,6,7,8-Tetrahydrofolate => Dihydrolipolprotein + 5,10-Methylenetetrahydrofolate + Ammonium  (cytoplasm)
   Genes: DR045_RS04740 and DR045_RS04745

14. glycine-cleavage complex (GCCc), EC 1.8.1.4
   Dihydrolipolprotein + NAD+ => H+ + Lipoylprotein + NADH  (cytoplasm)
   Genes: DR045_RS02955 or DR045_RS01445 or (DR045_RS04750 and DR045_RS04740) or unknown genes and DR045_RS04740)

Genes: DR045_RS03135, DR045_RS03140, DR045_RS04750, DR045_RS04740, DR045_RS04745, DR045_RS02955, DR045_RS01445, DR045_RS11220, DR045_RS12675, DR045_RS12680, DR045_RS10760, DR045_RS10540, DR045_RS02830, DR045_RS00545, DR045_RS11925, DR045_RS05325, DR045_RS04665